4 hydroxyphenylacetate catabolism in Pseudomonas sagittaria JCM 18195
Subsystem of EMBL GEMs Pseudomonas sagittaria JCM 18195, a genome-scale metabolic model of Pseudomonas sagittaria JCM 18195. It holds 7 reactions and 7 genes.
The model file names no subsystems; reactions are grouped by the subsystem or pathway that their identifiers have in BiGG, VMH, KEGG or MetaCyc, so a group may be only a fragment of its pathway.

1. 4 hydroxyphenylacetate 3 monooxygenase FADH2 (4HOXPACMOF), EC 1.14.14.9
   Flavin adenine dinucleotide reduced + O2 + 4-Hydroxyphenylacetate → Flavin adenine dinucleotide oxidized + H2O + 3-4-Dihydroxyphenylacetate  (cytosol)
   Genes: WP_092430059.1

2. 3 4 dihydroxyphenylacetate 2 3 dioxygenase (DHPDO), EC 1.13.11.15
   O2 + 3-4-Dihydroxyphenylacetate → H+ + 2-Hydroxy-5-carboxymethylmuconate-Semialdehyde  (cytosol)
   Genes: WP_092429904.1

3. 4 carboxy 2 hydroxymuconate 6 semialdehyde dehydrogenase (CMCMSAD), EC 1.2.1.60
   H2O + Nicotinamide adenine dinucleotide + 2-Hydroxy-5-carboxymethylmuconate-Semialdehyde → 2 H+ + Nicotinamide adenine dinucleotide - reduced + 5-Carboxymethyl-2-hydroxymuconate  (cytosol)
   Genes: WP_092429902.1

4. 4 hydroxyphenylacetate 3 monooxygenase nadh (HPA3MO), EC 1.14.14.9
   H+ + Nicotinamide adenine dinucleotide - reduced + O2 + 4-Hydroxyphenylacetate → H2O + Nicotinamide adenine dinucleotide + 3-4-Dihydroxyphenylacetate  (cytosol)
   Genes: WP_092430057.1 or WP_092430059.1 or (WP_092430057.1 and WP_092430059.1)

5. 5 carboxy 2 oxohept 3 enedioate decarboxylation (OPTCCL)
   H+ + 5-Carboxy-2-oxohept-3-enedioate → CO2 + 2-Hydroxyhepta-2-4-dienedioate  (cytosol)
   Genes: WP_092429745.1

6. 2hh24dd hydratase (2HH24DDH)
   H2O + 2-Hydroxyhepta-2-4-dienedioate → 4-Hydroxy-2-ketopimelate  (cytosol)
   Genes: WP_092429908.1

7. 4h2kpi Lyase (4H2KPILY), EC 4.1.2.52
   4-Hydroxy-2-ketopimelate → Pyruvate + Succinic semialdehyde  (cytosol)
   Genes: WP_092429910.1

Genes: WP_092429908.1, WP_092429910.1, WP_092430059.1, WP_092429902.1, WP_092429904.1, WP_092430057.1, WP_092429745.1